Polyamine metabolism > spermidine biosynthesis > S-adenosyl methionine decarboxylase
Medicago truncatula, MapMan bin assignment (PLAZA 5.0)

Identifier: 8.2.1
Parent bin: Polyamine metabolism > spermidine biosynthesis

Genes assigned to this bin (8):
- Medtr8g069905
- Medtr7g018290
- Medtr2g020990
- Medtr4g118320
- Medtr7g018310
- Medtr7g018320
- Medtr0076s0020
- Medtr0003s0660
